Gut microbiome atlas model msp_1541: alpha-Linolenic acid metabolism
Organism: unclassified Lachnospiraceae (metagenomic species pangenome msp_1541)
3 reactions.
The model file names no subsystems; reactions are grouped by the subsystem or pathway that their identifiers have in BiGG, VMH, KEGG or MetaCyc, so a group may be only a fragment of its pathway.

reaction | equation | compartment | EC | gene rule | PMID
rxn07679 | H2O + trans-2-Enoyl-OPC8-CoA => 3-Hydroxy-OPC8-CoA | cytosol | 4.2.1.17, 4.2.1.74 | - | -
rxn07683 | H2O + trans-2-Enoyl-OPC6-CoA => 3-Hydroxy-OPC6-CoA | cytosol | 4.2.1.17, 4.2.1.74 | - | -
rxn07687 | H2O + trans-2-Enoyl-OPC4-CoA => 3-Hydroxy-OPC4-CoA | cytosol | 4.2.1.17, 4.2.1.74 | - | -